CTP biosynthesis via de novo pathway in Legionella drozanskii LLAP-1

Class: Pyrimidine metabolism. Proteins placed by automatic annotation (unreviewed entries).

Sub-pathway: UDP from UMP (UMPK route)
Step 1 of 1: UMP kinase (EC 2.7.4.22). Genes: pyrH (Ldro_0431, A0A0W0TBR8)
  UMP + ATP = UDP + ADP [RHEA:24400]

Sub-pathway: CTP from UDP
Step 2 of 2: CTP synthase (glutamine hydrolyzing) (EC 6.3.4.2). Genes: pyrG (Ldro_0481, A0A0W0TC22)
  UTP + L-glutamine + ATP + H2O = CTP + L-glutamate + ADP + phosphate + 2 H(+) [RHEA:26426]
  UTP + NH4(+) + ATP = CTP + ADP + phosphate + 2 H(+) [RHEA:16597]
  L-glutamine + H2O = L-glutamate + NH4(+) [RHEA:15889]
